L-serine biosynthesis in Rhodobacter aestuarii

Class: Amino-acid biosynthesis. Proteins placed by automatic annotation (unreviewed entries).

Sub-pathway: L-serine from 3-phospho-D-glycerate
Step 1 of 3: phosphoglycerate dehydrogenase (EC 1.1.1.95). Genes: SAMN05421580_104187 (A0A1N7LN12)
  (2R)-3-phosphoglycerate + NAD(+) = 3-phosphooxypyruvate + NADH + H(+) [RHEA:12641]
Step 2 of 3: phosphoserine transaminase (EC 2.6.1.52). Genes: SAMN05421580_104186 (A0A1N7LN15)
  O-phospho-L-serine + 2-oxoglutarate = 3-phosphooxypyruvate + L-glutamate [RHEA:14329]
Step 3 of 3: phosphoserine phosphatase (EC 3.1.3.3). Genes: SAMN05421580_104184 (A0A1N7LNA2)
  O-phospho-D-serine + H2O = D-serine + phosphate [RHEA:24873]
  O-phospho-L-serine + H2O = L-serine + phosphate [RHEA:21208]
